Organism: Pararhodospirillum oryzae. Proteins placed by automatic annotation (unreviewed entries).

Member: acyl phosphate:glycerol-3-phosphate acyltransferase (EC 2.3.1.275). Genes: plsY (ROR02_15740, A0A512H7L0)
  an acyl phosphate + sn-glycerol 3-phosphate = a 1-acyl-sn-glycero-3-phosphate + phosphate [RHEA:34075]
Member: phosphate acyltransferase (EC 2.3.1.274). Genes: plsX (ROR02_17560, A0A512H844)
  a fatty acyl-[ACP] + phosphate = an acyl phosphate + holo-[ACP] [RHEA:42292]

Pathway: phospholipid metabolism (lipid metabolism) in Pararhodospirillum oryzae.
